Pathway: Taurine and hypotaurine metabolism - Bradyrhizobium roseum
KEGG pathway bros00430
Organism: Bradyrhizobium roseum (Prokaryotes > Bacteria > Alphaproteobacteria > Bradyrhizobium)
Genes are placed on KEGG's reference pathway by orthology. The organism may not use every step.
Only part of this genome's gene assignments is listed here.
Class: Metabolism > Metabolism of other amino acids

Reactions
- Taurine => 5-L-Glutamyl-taurine. (5-L-Glutamyl)-peptide + Taurine <=> Peptide + 5-L-Glutamyl-taurine (R01687, EC 2.3.2.2). Catalysed by gamma-glutamyltranspeptidase / glutathione hydrolase: ggt (QUH67_00355), ggt (QUH67_00895), QUH67_07440, QUH67_26410, ggt (QUH67_28840).
